# Solute transport > carrier-mediated transport > MFS superfamily > organic phosphate/glycerol-3-phosphate permease (G3P)

Organism: Brassica rapa
Source: MapMan bin assignment (PLAZA 5.0)

Genes assigned to this bin (9):
BraA02t06003Z, BraA08t33101Z, BraA03t14142Z, BraA02t08062Z, BraA01t00905Z, BraA06t25107Z, BraA01t01603Z, BraA07t28192Z, BraA08t33305Z

Identifier: 24.2.2.8
Parent bin: Solute transport > carrier-mediated transport > MFS superfamily
